Organism: Pelusios castaneus. Proteins placed by automatic annotation (unreviewed entries).

Sub-pathway: N-acetyl-alpha-D-glucosamine 1-phosphate from alpha-D-glucosamine 6-phosphate (route I)
Step 1 of 2: glucosamine-phosphate N-acetyltransferase (EC 2.3.1.4). Genes: ENSPCEG00000006252.1 (A0A8C8RLY7)
  D-glucosamine 6-phosphate + acetyl-CoA = N-acetyl-D-glucosamine 6-phosphate + CoA + H(+) [RHEA:10292]
Step 2 of 2: phosphoacetylglucosamine mutase (EC 5.4.2.3). Genes: ENSPCEG00000016479.1 (A0A8C8SGM6)
  N-acetyl-alpha-D-glucosamine 1-phosphate = N-acetyl-D-glucosamine 6-phosphate [RHEA:23804]

Sub-pathway: alpha-D-glucosamine 6-phosphate from D-fructose 6-phosphate
Step 1 of 1: glutamine--fructose-6-phosphate transaminase (isomerizing) (EC 2.6.1.16). Genes: ENSPCEG00000002201.1 (A0A8C8RKJ2), ENSPCEG00000016500.1 (A0A8C8VNQ0)
  D-fructose 6-phosphate + L-glutamine = D-glucosamine 6-phosphate + L-glutamate [RHEA:13237]

Pathway: UDP-N-acetyl-alpha-D-glucosamine biosynthesis (nucleotide-sugar biosynthesis) in Pelusios castaneus.
